Pathway: Steroid degradation - Kribbella qitaiheensis
KEGG pathway kqi00984
Organism: Kribbella qitaiheensis (Prokaryotes > Bacteria > Actinomycetota > Kribbella)
Projected from a reference pathway through KEGG orthologs, so not all of it need apply to this organism.
Class: Metabolism > Xenobiotics biodegradation and metabolism

## Reactions
  Cholesterol => Cholest-4-en-3-one. Cholesterol + Oxygen <=> Cholest-4-en-3-one + Hydrogen peroxide (R01459, EC 1.1.3.6). Catalysed by cholesterol oxidase: F1D05_14730.
  (2E)-3-[(3aS,4S,5R,7aS)-5-Hydroxy-7a-methyl-1-oxooctahydro-1H-inden-4-yl]prop-2-enoyl-CoA => 3-[(3aS,4S,5R,7aS)-5-Hydroxy-7a-methyl-1-oxooctahydro-1H-inden-4-yl]-3-hydroxypropanoyl-CoA. (2E)-3-[(3aS,4S,5R,7aS)-5-Hydroxy-7a-methyl-1-oxooctahydro-1H-inden-4-yl]prop-2-enoyl-CoA + H2O <=> 3-[(3aS,4S,5R,7aS)-5-Hydroxy-7a-methyl-1-oxooctahydro-1H-inden-4-yl]-3-hydroxypropanoyl-CoA (R13477, EC 4.2.1.-). Catalysed by enoyl-CoA hydratase: F1D05_30775.
  3-[(3aS,4S,5R,7aS)-5-Hydroxy-7a-methyl-1-oxooctahydro-1H-inden-4-yl]-3-oxopropanoyl-CoA => Acetyl-CoA + (3aS,4S,5R,7aS)-5-Hydroxy-7a-methyl-1-oxooctahydro-1H-indene-4-carboxyl-CoA. 3-[(3aS,4S,5R,7aS)-5-Hydroxy-7a-methyl-1-oxooctahydro-1H-inden-4-yl]-3-oxopropanoyl-CoA + CoA <=> (3aS,4S,5R,7aS)-5-Hydroxy-7a-methyl-1-oxooctahydro-1H-indene-4-carboxyl-CoA + Acetyl-CoA (R13479, EC 2.3.1.16). Catalysed by acetyl-CoA acyltransferase: F1D05_36930.
  9-Carboxy-6-methyl-3,7-dioxononanoyl-CoA => Acetyl-CoA + 7-Carboxy-4-methyl-5-oxoheptanoyl-CoA. 9-Carboxy-6-methyl-3,7-dioxononanoyl-CoA + CoA <=> 7-Carboxy-4-methyl-5-oxoheptanoyl-CoA + Acetyl-CoA (R13483, EC 2.3.1.16). Catalysed by acetyl-CoA acyltransferase: F1D05_36930.
  (25R)-3-Oxocholest-4-en-26-oyl-CoA <=> (25S)-3-Oxocholest-4-en-26-oyl-CoA (R13462, EC 5.1.99.4). Catalysed by alpha-methylacyl-CoA racemase: F1D05_03470.
  5-Androstene-3,17-dione <=> Androstenedione (R09955, EC 5.3.3.1). Catalysed by steroid Delta-isomerase: F1D05_00490.
  3,24-Dioxocholest-4-en-26-oyl-CoA => Propanoyl-CoA + 3-Oxochol-4-en-24-oyl-CoA. 3,24-Dioxocholest-4-en-26-oyl-CoA + CoA <=> 3-Oxochol-4-en-24-oyl-CoA + Propanoyl-CoA (R13467, EC 2.3.1.16). Catalysed by acetyl-CoA acyltransferase: F1D05_36930.
  3,22-Dioxochol-4-en-24-oyl-CoA => Acetyl-CoA + 3-Oxopregnene-20-carboxyl-CoA. 3,22-Dioxochol-4-en-24-oyl-CoA + CoA <=> 3-Oxopregnene-20-carboxyl-CoA + Acetyl-CoA (R13471, EC 2.3.1.16). Catalysed by acetyl-CoA acyltransferase: F1D05_36930.
